Peptidoglycan biosynthesis in Acidithiobacillus thiooxidans ATCC 19377

Class: Cell wall biogenesis. Proteins placed by automatic annotation (unreviewed entries).

Member: D-alanine--D-alanine ligase (EC 6.3.2.4). Genes: ddl (GCD22_00295, A0A5P9XLI1)
  2 D-alanine + ATP = D-alanyl-D-alanine + ADP + phosphate + H(+) [RHEA:11224]
Member: UDP-N-acetylmuramate dehydrogenase (EC 1.3.1.98). Genes: murB (GCD22_00296, A0A5P9XM07)
  UDP-N-acetyl-alpha-D-muramate + NADP(+) = UDP-N-acetyl-3-O-(1-carboxyvinyl)-alpha-D-glucosamine + NADPH + H(+) [RHEA:12248]
Member: glutamate racemase (EC 5.1.1.3). Genes: murI (GCD22_03422, A0A5P9XV14)
  L-glutamate = D-glutamate [RHEA:12813]
Member: UDP-N-acetylmuramoyl-L-alanine--D-glutamate ligase (EC 6.3.2.9). Genes: murD (GCD22_00300, A0A5P9XLK4)
  UDP-N-acetyl-alpha-D-muramoyl-L-alanine + D-glutamate + ATP = UDP-N-acetyl-alpha-D-muramoyl-L-alanyl-D-glutamate + ADP + phosphate + H(+) [RHEA:16429]
Member: UDP-N-acetylglucosamine 1-carboxyvinyltransferase (EC 2.5.1.7). Genes: murA (GCD22_00192, A0A5P9XM71)
  phosphoenolpyruvate + UDP-N-acetyl-alpha-D-glucosamine = UDP-N-acetyl-3-O-(1-carboxyvinyl)-alpha-D-glucosamine + phosphate [RHEA:18681]
Member: UDP-N-acetylmuramate--L-alanine ligase (EC 6.3.2.8). Genes: murC (GCD22_00297, A0A5P9XMC1)
  UDP-N-acetyl-alpha-D-muramate + L-alanine + ATP = UDP-N-acetyl-alpha-D-muramoyl-L-alanine + ADP + phosphate + H(+) [RHEA:23372]
Member: UDP-N-acetylmuramoyl-L-alanyl-D-glutamate--2,6-diaminopimelate ligase (EC 6.3.2.13). Genes: murE (GCD22_00303, A0A5P9XLJ2)
  UDP-N-acetyl-alpha-D-muramoyl-L-alanyl-D-glutamate + meso-2,6-diaminopimelate + ATP = UDP-N-acetyl-alpha-D-muramoyl-L-alanyl-gamma-D-glutamyl-meso-2,6-diaminopimelate + ADP + phosphate + H(+) [RHEA:23676]
Member: peptidoglycan glycosyltransferase (EC 2.4.99.28). Genes: mrdB (GCD22_03172, A0A543Q4X7), pbpC (GCD22_00708, A0A5P9XMG3), mrcA (GCD22_02299, A0A5P9XT18), mrcA (GCD22_03519, A0A5P9XV96)
  [GlcNAc-(1->4)-Mur2Ac(oyl-L-Ala-gamma-D-Glu-L-Lys-D-Ala-D-Ala)](n)-di-trans,octa-cis-undecaprenyl diphosphate + beta-D-GlcNAc-(1->4)-Mur2Ac(oyl-L-Ala-gamma-D-Glu-L-Lys-D-Ala-D-Ala)-di-trans,octa-cis-undecaprenyl diphosphate = [GlcNAc-(1->4)-Mur2Ac(oyl-L-Ala-gamma-D-Glu-L-Lys-D-Ala-D-Ala)](n+1)-di-trans,octa-cis-undecaprenyl diphosphate + di-trans,octa-cis-undecaprenyl diphosphate + H(+) [RHEA:23708]
Member: UDP-N-acetylmuramoyl-tripeptide--D-alanyl-D-alanine ligase (EC 6.3.2.10). Genes: murF (GCD22_00302, A0A5P9XMH8)
  D-alanyl-D-alanine + UDP-N-acetyl-alpha-D-muramoyl-L-alanyl-gamma-D-glutamyl-meso-2,6-diaminopimelate + ATP = UDP-N-acetyl-alpha-D-muramoyl-L-alanyl-gamma-D-glutamyl-meso-2,6-diaminopimeloyl-D-alanyl-D-alanine + ADP + phosphate + H(+) [RHEA:28374]
Member: phospho-N-acetylmuramoyl-pentapeptide-transferase (EC 2.7.8.13). Genes: mraY (GCD22_00301, A0A5P9XNA4)
  UDP-N-acetyl-alpha-D-muramoyl-L-alanyl-gamma-D-glutamyl-meso-2,6-diaminopimeloyl-D-alanyl-D-alanine + di-trans,octa-cis-undecaprenyl phosphate = di-trans,octa-cis-undecaprenyl diphospho-N-acetyl-alpha-D-muramoyl-L-alanyl-D-glutamyl-meso-2,6-diaminopimeloyl-D-alanyl-D-alanine + UMP [RHEA:28386]
Member: undecaprenyldiphospho-muramoylpentapeptide beta-N-acetylglucosaminyltransferase (EC 2.4.1.227). Genes: murG (GCD22_00298, A0A5P9XM98)
  di-trans,octa-cis-undecaprenyl diphospho-N-acetyl-alpha-D-muramoyl-L-alanyl-D-glutamyl-meso-2,6-diaminopimeloyl-D-alanyl-D-alanine + UDP-N-acetyl-alpha-D-glucosamine = di-trans,octa-cis-undecaprenyl diphospho-[N-acetyl-alpha-D-glucosaminyl-(1->4)]-N-acetyl-alpha-D-muramoyl-L-alanyl-D-glutamyl-meso-2,6-diaminopimeloyl-D-alanyl-D-alanine + UDP + H(+) [RHEA:31227]
Other members. Genes: GCD22_00469 (A0A5P9XMG2), ftsI (GCD22_00304, A0A5P9XNW2), GCD22_02017 (A0A5P9XQI1), GCD22_02415 (A0A5P9XRF2), murJ (GCD22_02803, A0A5P9XSA9), GCD22_03321 (A0A5P9XTI9), GCD22_02770 (A0A5P9XTL7), dacA (GCD22_03520, A0A5P9XU06), erfK (GCD22_03178, A0A5P9XU17), dacC (GCD22_03509, A0A5P9XUR6), dacA (GCD22_03173, A0A5P9XV87), GCD22_03407 (A0A5P9XW55), GCD22_03591 (A0A5P9XW83)
